FAD biosynthesis in Mycobacterium arosiense ATCC BAA-1401 = DSM 45069

Class: Cofactor biosynthesis. Proteins placed by automatic annotation (unreviewed entries).

Sub-pathway: FAD from FMN
Step 1 of 1: FAD synthase (EC 2.7.7.2); riboflavin kinase (EC 2.7.1.26). Genes: BST14_23065 (A0A1W9Z7X0)
  FMN + ATP + H(+) = FAD + diphosphate [RHEA:17237]
  riboflavin + ATP = FMN + ADP + H(+) [RHEA:14357]
